MapMan bin: RNA biosynthesis > transcriptional regulation > C2C2 transcription factor superfamily > GATA trancription factor families > transcription factor (D-GATA)
Species: Petunia axillaris
Database: MapMan bin assignment (PLAZA 5.0)
Identifier: 15.5.1.3.3
Parent bin: RNA biosynthesis > transcriptional regulation > C2C2 transcription factor superfamily > GATA trancription factor families

Genes assigned to this bin (3):
- Peaxi162Scf00301g00012
- Peaxi162Scf00190g00087
- Peaxi162Scf00102g00835
